Chlorocyclohexane and chlorobenzene degradation - Vibrio coralliilyticus RE98
KEGG pathway vcy00361
Organism: Vibrio coralliilyticus RE98 (Prokaryotes > Bacteria > other Gammaproteobacteria > Vibrio)
Genes are placed on KEGG's reference pathway by orthology. The organism may not use every step.
Class: Metabolism > Xenobiotics biodegradation and metabolism

[Reactions]
* Chloroacetic acid => Glycolate. Chloroacetic acid + H2O <=> Glycolate + Hydrochloric acid (R05287, EC 3.8.1.2). Catalysed by 2-haloacid dehalogenase: IX92_24620.
